L-methionine biosynthesis via de novo pathway in Stenotrophomonas acidaminiphila

Class: Amino-acid biosynthesis. Proteins placed by automatic annotation (unreviewed entries).

Sub-pathway: L-homoserine from L-aspartate
Step 1 of 3: aspartate kinase (EC 2.7.2.4); homoserine dehydrogenase (EC 1.1.1.3). Genes: thrA_1 (AOT14_20910, A0A0S1B0G8)
  L-aspartate + ATP = 4-phospho-L-aspartate + ADP [RHEA:23776]
  L-homoserine + NAD(+) = L-aspartate 4-semialdehyde + NADH + H(+) [RHEA:15757]
  L-homoserine + NADP(+) = L-aspartate 4-semialdehyde + NADPH + H(+) [RHEA:15761]
Step 2 of 3: aspartate-semialdehyde dehydrogenase (EC 1.2.1.11). Genes: asd (AOT14_14860, A0A0S1AYI2)
  L-aspartate 4-semialdehyde + phosphate + NADP(+) = 4-phospho-L-aspartate + NADPH + H(+) [RHEA:24284]
Step 3 of 3: homoserine dehydrogenase (EC 1.1.1.3). Genes: thrA_2 (AOT14_26440, A0A0S1B1Q7)
  L-homoserine + NAD(+) = L-aspartate 4-semialdehyde + NADH + H(+) [RHEA:15757]
  L-homoserine + NADP(+) = L-aspartate 4-semialdehyde + NADPH + H(+) [RHEA:15761]

Sub-pathway: L-methionine from L-homocysteine (MetE route)
Step 1 of 1: 5-methyltetrahydropteroyltriglutamate--homocysteine S-methyltransferase (EC 2.1.1.14). Genes: metE (AOT14_34420, A0A0S1B450)
  5-methyltetrahydropteroyltri-L-glutamate + L-homocysteine = tetrahydropteroyltri-L-glutamate + L-methionine [RHEA:21196]

Sub-pathway: L-methionine from L-homocysteine (MetH route)
Step 1 of 1: methionine synthase (EC 2.1.1.13). Genes: metH_2 (AOT14_23040, A0A0R0DSJ6)
  (6S)-5-methyl-5,6,7,8-tetrahydrofolate + L-homocysteine = (6S)-5,6,7,8-tetrahydrofolate + L-methionine [RHEA:11172]

Not placed at a step:
Other members. Genes: AOT14_11440 (A0A0R0DV06)
